RNA degradation - Lingula anatina
KEGG pathway lak03018
Organism: Lingula anatina (Eukaryotes > Animals > other Protostomes > Brachiopoda)
The steps and any description are KEGG's general ones. This genome's genes are matched to them by orthology.
Class: Genetic Information Processing > Folding, sorting and degradation

The correct processing, quality control and turnover of cellular RNA molecules are critical to many aspects in the expression of genetic information. In eukaryotes, two major pathways of mRNA decay exist and both pathways are initiated by poly(A) shortening of the mRNA. In the 5' to 3' pathway, this is followed by decapping which then permits the 5' to 3' exonucleolytic degradation of transcripts. In the 3' to 5' pathway, the exosome, a large multisubunit complex, plays a key role. The exosome exists in archaeal cells, too. In bacteria, endoribonuclease E, a key enzyme involved in RNA decay and processing, organizes a protein complex called degradosome. RNase E or R interacts with the phosphate-dependent exoribonuclease polynucleotide phosphorylase, DEAD-box helicases, and additional factors in the RNA-degrading complex.

Interactions and regulation (reference wiring, genes placed by orthology):
106159867 [PAN2]/106176990 [PAN2] binds 106175294 [PAN3].
106168552 [PABPC] binds 106162001 [TOB]/106176888 [TOB]/106176929 [TOB].
106168552 [PABPC] activates 106175294 [PAN3] by binding.
106168552 [PABPC] activates 106156705 [CNOT7_8].

Genes:
106179651: m7GpppX diphosphatase [K12584; EC 3.6.1.59]
106150407: exosome complex component CSL4 isoform X1 [K07573]
106174537: exosome complex component RRP4 [K03679]
106178031: exosome complex component RRP40 [K03681]
106178135: exosome complex component RRP40-like [K03681]
106157679: exosome complex component RRP43 isoform X1 [K12586]
106152506: exosome complex component MTR3-like [K12587]
106167270: exosome complex exonuclease RRP42 [K12589]
106179245: exosome complex exonuclease RRP42-like [K12589]
106179243: exosome complex component RRP41 [K11600]
106151463: exosome complex component RRP46 [K12590]
106172283: exosome complex component RRP45 [K03678]
106175893: exosome complex component RRP45-like [K03678]
106168114: uncharacterized protein LOC106168114 [K12591; EC 3.1.13.-]
106177915: exosome component 10-like [K12591; EC 3.1.13.-]
106178787: nuclear nucleic acid-binding protein C1D [K12592]
LOC106159298 (106159298): M-phase phosphoprotein 6 [K12593]
106167706: M-phase phosphoprotein 6-like [K12593]
106150447: DIS3-like exonuclease 1 [K18681; EC 3.1.13.-]
106160359: non-canonical poly(A) RNA polymerase PAPD5-like [K03514; EC 2.7.7.19]
106171565: zinc finger protein 862 [K03514; EC 2.7.7.19]
106161202: exosome RNA helicase MTR4 [K12598; EC 5.6.2.6]
106178605: helicase SKI2W isoform X1 [K12599; EC 5.6.2.6]
106171390: tetratricopeptide repeat protein 37 isoform X1 [K12600]
LOC106170816 (106170816): WD repeat-containing protein 61 [K12602]
106152755: uncharacterized protein LOC106152755 isoform X1 [K12603; EC 3.1.13.4]
LOC106179078 (106179078): CCR4-NOT transcription complex subunit 1 [K12604]
106152592: CCR4-NOT transcription complex subunit 2 isoform X1 [K12605]
106158915: CCR4-NOT transcription complex subunit 2-like [K12605]
106155601: CCR4-NOT transcription complex subunit 3 [K12580]
106169599: CCR4-NOT transcription complex subunit 4 isoform X1 [K10643; EC 2.3.2.27]
106156705: CCR4-NOT transcription complex subunit 7 [K12581]
106156500: CCR4-NOT transcription complex subunit 9 [K12606]
106153955: CCR4-NOT transcription complex subunit 10 [K12607]
106158595: ATP-dependent RNA helicase DHX36-like isoform X1 [K14442; EC 5.6.2.6]
106153256: pre-piRNA 3'-exonuclease trimmer [K01148; EC 3.1.13.4]
106171879: poly(A)-specific ribonuclease PARN [K01148; EC 3.1.13.4]
106178229: poly(A)-specific ribonuclease PARN-like [K01148; EC 3.1.13.4]
106162001: maternal B9.15 protein [K14443]
106176888: protein Tob1 [K14443]
106176929: protein BTG2 [K14443]
106168552: polyadenylate-binding protein 4-like [K13126]
106159867: PAN2-PAN3 deadenylation complex catalytic subunit PAN2 [K12571; EC 3.1.13.4]
106176990: PAN2-PAN3 deadenylation complex catalytic subunit PAN2-like [K12571; EC 3.1.13.4]
106175294: PAN2-PAN3 deadenylation complex subunit pan3 isoform X1 [K12572]
106176731: mRNA-decapping enzyme 1B [K12611; EC 3.-.-.-]
106168554: m7GpppN-mRNA hydrolase [K12613; EC 3.6.1.62]
106161998: ATP-dependent RNA helicase cgh-1 [K12614; EC 5.6.2.7]
106180645: enhancer of mRNA-decapping protein 3 [K12615]
106180647: enhancer of mRNA-decapping protein 3-like [K12615]
106150882: enhancer of mRNA-decapping protein 4 isoform X1 [K12616]
106176193: protein PAT1 homolog 1 [K12617]
106168392: 5'-3' exoribonuclease 1 [K12618; EC 3.1.13.-]
106169610: 5'-3' exoribonuclease 2 [K12619; EC 3.1.13.-]
106179938: uncharacterized protein LOC106179938 [K16855; EC 3.6.1.62, 3.6.1.64]
106179941: uncharacterized protein LOC106179941 isoform X2 [K16855; EC 3.6.1.62, 3.6.1.64]
106179942: uncharacterized protein LOC106179942 [K16855; EC 3.6.1.62, 3.6.1.64]
106181443: uncharacterized protein LOC106181443 isoform X1 [K16855; EC 3.6.1.62, 3.6.1.64]
106165695: U6 snRNA-associated Sm-like protein LSm1 [K12620]
106168796: U6 snRNA-associated Sm-like protein LSm2 [K12621]
106178604: U6 snRNA-associated Sm-like protein LSm2 [K12621]
106155143: U6 snRNA-associated Sm-like protein LSm3 [K12622]
106151197: U6 snRNA-associated Sm-like protein LSm4 [K12623]
106160346: U6 snRNA-associated Sm-like protein LSm5 isoform X1 [K12624]
106150706: U6 snRNA-associated Sm-like protein LSm7 isoform X1 [K12626]
106177710: U6 snRNA-associated Sm-like protein LSm7 [K12626]
106178323: U6 snRNA-associated Sm-like protein LSm8 isoform X1 [K12627]
106156110: enolase-like [K01689; EC 4.2.1.11]
106159356: enolase [K01689; EC 4.2.1.11]
106160067: polyribonucleotide nucleotidyltransferase 1, mitochondrial-like [K00962; EC 2.7.7.8]
106171800: uncharacterized protein LOC106171800 [K00962; EC 2.7.7.8]
106153026: ATP-dependent DNA helicase hus2/rqh1 [K03654; EC 5.6.2.4]
106172806: uncharacterized protein LOC106172806 [K03654; EC 5.6.2.4]
106165455: ATP-dependent 6-phosphofructokinase-like [K00850; EC 2.7.1.11]
106175583: ATP-dependent 6-phosphofructokinase-like [K00850; EC 2.7.1.11]
106176543: stress-70 protein, mitochondrial [K04043]
106151387: 60 kDa heat shock protein, mitochondrial [K04077; EC 5.6.1.7]
